TRNA-queuosine biosynthesis in Aequorivita viscosa

Class: tRNA modification. Proteins placed by automatic annotation (unreviewed entries).

Member: tRNA-guanosine(34) preQ1 transglycosylase (EC 2.4.2.29). Genes: tgt (SAMN04487908_10712, A0A1M6F0T8)
  7-aminomethyl-7-carbaguanine + guanosine(34) in tRNA = 7-aminomethyl-7-carbaguanosine(34) in tRNA + guanine [RHEA:24104]
Member: S-adenosylmethionine:tRNA ribosyltransferase-isomerase (EC 2.4.99.17). Genes: queA (SAMN04487908_10447, A0A1M6CQU1)
  7-aminomethyl-7-carbaguanosine(34) in tRNA + S-adenosyl-L-methionine = epoxyqueuosine(34) in tRNA + adenine + L-methionine + 2 H(+) [RHEA:32155]
Member: epoxyqueuosine reductase (EC 1.17.99.6). Genes: queG (SAMN04487908_101161, A0A1M6AF29)
  epoxyqueuosine(34) in tRNA + AH2 = queuosine(34) in tRNA + A + H2O [RHEA:32159]
